# RNA degradation - Herbaspirillum hiltneri
KEGG pathway hht03018
Organism: Herbaspirillum hiltneri (Prokaryotes > Bacteria > Betaproteobacteria > Herbaspirillum)
Projected from a reference pathway through KEGG orthologs, so not all of it need apply to this organism.
Class: Genetic Information Processing > Folding, sorting and degradation

Genes:
  F506_00680: RNA pyrophosphohydrolase [K08311; EC 3.6.1.-]
  F506_16740: polynucleotide phosphorylase/polyadenylase [K00962; EC 2.7.7.8]
  F506_07345: DEAD/DEAH box helicase [K11927; EC 5.6.2.7]
  F506_14050: RNA helicase [K11927; EC 5.6.2.7]
  F506_11020: ribonuclease R [K12573; EC 3.1.13.1]
  F506_19400: RNA helicase [K05592; EC 5.6.2.7]
  rho (F506_07100): transcription termination factor Rho [K03628]
  dnaK (F506_06360): molecular chaperone DnaK [K04043]
  groEL (F506_02495): molecular chaperone GroEL [K04077; EC 5.6.1.7]
  F506_04170: polyphosphate kinase [K00937; EC 2.7.4.1]
  F506_02745: polyphosphate kinase [K22468; EC 2.7.4.34]
  F506_06450: poly(A) polymerase [K00970; EC 2.7.7.19]
